One subsystem of AGORA2 Achromobacter xylosoxidans ERR2221246, a genome-scale metabolic model of Achromobacter xylosoxidans ERR2221246, version 2.01: 30 reactions and 17 genes.

1. 3-deoxy-D-manno-octulosonic-acid 8-phosphate synthease, reversible, EC 2.5.1.55
   D-Arabinose 5-phosphate + Water + Phosphoenolpyruvate <-> 3-Deoxy-D-manno-octulosonate 8-phosphate + hydrogenphosphate  (cytosol)
   Genes: ERR2221246.contigs.RAST.CDS.5238

2. 3-deoxy-manno-octulosonate-8-phosphatase, EC 3.1.3.45
   Water + 3-Deoxy-D-manno-octulosonate 8-phosphate -> 3-Deoxy-D-manno-2-octulosonate + hydrogenphosphate  (cytosol)
   Genes: ERR2221246.contigs.RAST.CDS.3194

3. 3-deoxy-manno-octulosonate cytidylyltransferase, EC 2.7.7.38
   CTP + 3-Deoxy-D-manno-2-octulosonate -> CMP-3-deoxy-D-manno-octulosonate + Diphosphate  (cytosol)
   Genes: ERR2221246.contigs.RAST.CDS.5436

4. 3-deoxy-D-manno-octulosonic acid transferase, EC 2.4.99.13
   CMP-3-deoxy-D-manno-octulosonate + KDO-lipid IV(A) <-> CMP + proton + KDO(2)-lipid IV(A)  (cytosol)

5. Endotoxin Synthesis (lauroyl transferase), EC 2.3.1.-
   Dodecanoyl-ACP (n-C12:0ACP) + KDO(2)-lipid IV(A) -> acyl carrier protein + KDO(2)-lipid IV(A) with laurate  (cytosol)
   Genes: ERR2221246.contigs.RAST.CDS.3083 or ERR2221246.contigs.RAST.CDS.3084

6. Endotoxin Synthesis (myristoyl transferase), EC 2.3.1.-
   KDO(2)-lipid IV(A) with laurate + Myristoyl-ACP (n-C14:0ACP) -> acyl carrier protein + KDO(2)-lipid (A)  (cytosol)

7. heptosyltransferase I (LPS core synthesis), EC 2.4.1.-
   ADP-L-glycero-D-manno-heptose + KDO(2)-lipid (A) -> ADP + proton + heptosyl-kdo2-lipidA  (cytosol)
   Genes: ERR2221246.contigs.RAST.CDS.3050

8. heptosyltransferase II (LPS core synthesis), EC 2.4.1.-
   ADP-L-glycero-D-manno-heptose + heptosyl-kdo2-lipidA -> ADP + proton + heptosyl-heptosyl-kdo2-lipidA  (cytosol)
   Genes: ERR2221246.contigs.RAST.CDS.4803 or ERR2221246.contigs.RAST.CDS.850 or ERR2221246.contigs.RAST.CDS.4806

9. LPS heptose kinase I (LPS core synthesis), EC 2.7.1.166
   ATP + heptosyl-heptosyl-kdo2-lipidA -> ADP + proton + phospho-heptosyl-heptosyl-kdo2-lipidA  (cytosol)

10. heptosyltransferase III (LPS core synthesis), EC 2.4.1.-
   ADP-L-glycero-D-manno-heptose + phospho-heptosyl-heptosyl-kdo2-lipidA -> ADP + proton + heptosyl-phospho-heptosyl-heptosyl-kdo2-lipidA  (cytosol)

11. LPS heptose kinase II (LPS core synthesis), EC 2.7.1.167
   ATP + heptosyl-phospho-heptosyl-heptosyl-kdo2-lipidA -> ADP + proton + phospho-heptosyl-phospho-heptosyl-heptosyl-kdo2-lipidA  (cytosol)

12. 3-deoxy-D-manno-octulosonic acid transferase III (LPS core biosynthesis), EC 2.4.99.12
   CMP-3-deoxy-D-manno-octulosonate + phospho-heptosyl-phospho-heptosyl-heptosyl-kdo2-lipidA -> CMP + proton + kdo-phospho-heptosyl-phospho-heptosyl-heptosyl-kdo2-lipidA  (cytosol)

13. rhamnosyltransferase I (LPS core biosynthesis), EC 2.4.1.-
   dTDP-L-rhamnose + kdo-phospho-heptosyl-phospho-heptosyl-heptosyl-kdo2-lipidA -> dTDP + proton + inner core oligosaccharide lipid A (E coli)  (cytosol)

14. glucosyltransferase I (LPS core synthesis), EC 2.4.1.-
   inner core oligosaccharide lipid A (E coli) + UDPglucose -> glucosyl-inner core oligosaccharide lipid A + proton + UDP  (cytosol)

15. galactosyltransferase I (LPS core synthesis), EC 2.4.1.-
   glucosyl-inner core oligosaccharide lipid A + UDPglucose -> galactosyl-glucosyl-inner core oligosaccharide lipid A + proton + UDP  (cytosol)

16. glucosyltransferase II (LPS core synthesis), EC 2.4.1.-
   galactosyl-glucosyl-inner core oligosaccharide lipid A + UDPglucose -> glucosyl-galactosyl-glucosyl-inner core oligosaccharide lipid A + proton + UDP  (cytosol)

17. glucosyltransferase III (LPS core synthesis), EC 2.4.1.-
   glucosyl-galactosyl-glucosyl-inner core oligosaccharide lipid A + UDPglucose -> glucosyl-glucosyl-galactosyl-glucosyl-inner core oligosaccharide lipid A + proton + UDP  (cytosol)

18. heptosyltransferase IV (LPS core synthesis), EC 2.4.1.56
   ADP-L-glycero-D-manno-heptose + glucosyl-glucosyl-galactosyl-glucosyl-inner core oligosaccharide lipid A -> ADP + core oligosaccharide lipid A + proton  (cytosol)

19. 3-deoxy-D-manno-octulosonic acid transferase, EC 2.4.99.12
   CMP-3-deoxy-D-manno-octulosonate + 2,3,23-Tetrakis(beta-hydroxymyristoyl)-D-glucosaminyl-1,6-beta-D-glucosamine 1,4-bisphosphate -> CMP + proton + KDO-lipid IV(A)  (cytosol)

20. sedoheptulose 7-phosphate isomerase (reversible), EC 5.3.1.-
   Sedoheptulose 7-phosphate <-> D-Glycero-D-manno-heptose 7-phosphate  (cytosol)

21. D-glycero-D-manno-heptose 7-phosphate kinase, EC 2.7.1.167, 2.7.7.70
   ATP + D-Glycero-D-manno-heptose 7-phosphate -> ADP + D-Glycero-D-manno-heptose 1,7-bisphosphate + proton  (cytosol)

22. D-glycero-D-manno-heptose 1,7-bisphosphate phosphatase, EC 3.1.3.82, 3.1.3.83
   D-Glycero-D-manno-heptose 1,7-bisphosphate + Water -> D-Glycero-D-manno-heptose 1-phosphate + hydrogenphosphate  (cytosol)
   Genes: ERR2221246.contigs.RAST.CDS.4802

23. D-glycero-D-manno-hepose 1-phosphate adenyltransferase, EC 2.7.1.167, 2.7.7.70
   ATP + D-Glycero-D-manno-heptose 1-phosphate + proton -> ADP-D-glycero-D-manno-heptose + Diphosphate  (cytosol)

24. ADP-D-glycero-D-manno-heptose epimerase, EC 5.1.3.20
   ADP-D-glycero-D-manno-heptose -> ADP-L-glycero-D-manno-heptose  (cytosol)
   Genes: ERR2221246.contigs.RAST.CDS.4381

25. dTDP-4-dehydrorhamnose reductase, reversible, EC 1.1.1.133
   dTDP-4-dehydro-6-deoxy-L-mannose(2-) + proton + Nicotinamide adenine dinucleotide phosphate - reduced <-> dTDP-L-rhamnose + Nicotinamide adenine dinucleotide phosphate  (cytosol)
   Genes: ERR2221246.contigs.RAST.CDS.1918

26. UDP-3-O-acetylglucosamine deacetylase, EC 3.5.1.108
   Water + UDP-3-O-(3-hydroxytetradecanoyl)-N-acetylglucosamine -> Acetate + UDP-3-O-(3-hydroxytetradecanoyl)-D-glucosamine  (cytosol)
   Genes: ERR2221246.contigs.RAST.CDS.2515

27. UDP-3-O-(3-hydroxymyristoyl)glucosamine acyltransferase, EC 2.3.1.191
   (R)-3-Hydroxytetradecanoyl-[acyl-carrier protein] + UDP-3-O-(3-hydroxytetradecanoyl)-D-glucosamine -> acyl carrier protein + proton + UDP-2,3-bis(3-hydroxytetradecanoyl)glucosamine  (cytosol)
   Genes: ERR2221246.contigs.RAST.CDS.3692

28. Lipid A disaccaride synthase, EC 2.4.1.182
   2,3-Bis(3-hydroxytetradecanoyl)-beta-D-glucosaminyl 1-phosphate + UDP-2,3-bis(3-hydroxytetradecanoyl)glucosamine -> proton + Lipid A Disaccharide + UDP  (cytosol)
   Genes: ERR2221246.contigs.RAST.CDS.3695

29. Tetraacyldisaccharide 4kinase, EC 2.7.1.130
   ATP + Lipid A Disaccharide -> ADP + proton + 2,3,23-Tetrakis(beta-hydroxymyristoyl)-D-glucosaminyl-1,6-beta-D-glucosamine 1,4-bisphosphate  (cytosol)
   Genes: ERR2221246.contigs.RAST.CDS.5433

30. UDP-sugar hydrolase, EC 3.6.1.45
   Water + UDP-2,3-bis(3-hydroxytetradecanoyl)glucosamine -> 2 proton + 2,3-Bis(3-hydroxytetradecanoyl)-beta-D-glucosaminyl 1-phosphate + UMP  (cytosol)
   Genes: ERR2221246.contigs.RAST.CDS.833

Subsystem: Lipopolysaccharide biosynthesis